Pathway: Histidine metabolism - Mucilaginibacter daejeonensis
KEGG pathway mdj00340
Organism: Mucilaginibacter daejeonensis (Prokaryotes > Bacteria > Bacteroidota > Mucilaginibacter)
The steps and any description are KEGG's general ones. This genome's genes are matched to them by orthology.
Class: Metabolism > Amino acid metabolism

## Histidine biosynthesis, PRPP => histidine (module M00026, complete in this genome)
1) 5-Phospho-alpha-D-ribose 1-diphosphate <=> 1-(5-Phospho-D-ribosyl)-ATP. 1-(5-Phospho-D-ribosyl)-ATP + Diphosphate <=> ATP + 5-Phospho-alpha-D-ribose 1-diphosphate (R01071, EC 2.4.2.17). Catalysed by ATP phosphoribosyltransferase: hisG (LLH06_11335).
2) 1-(5-Phospho-D-ribosyl)-ATP => Phosphoribosyl-AMP. 1-(5-Phospho-D-ribosyl)-ATP + H2O <=> Phosphoribosyl-AMP + Diphosphate (R04035, EC 3.6.1.31). Catalysed by phosphoribosyl-AMP cyclohydrolase / phosphoribosyl-ATP pyrophosphohydrolase: hisIE (LLH06_11375).
3) Phosphoribosyl-AMP => 5-(5-Phospho-D-ribosylaminoformimino)-1-(5-phosphoribosyl)-imidazole-4-carboxamide. Phosphoribosyl-AMP + H2O <=> 5-(5-Phospho-D-ribosylaminoformimino)-1-(5-phosphoribosyl)-imidazole-4-carboxamide (R04037, EC 3.5.4.19). Catalysed by phosphoribosyl-AMP cyclohydrolase / phosphoribosyl-ATP pyrophosphohydrolase: hisIE.
4) 5-(5-Phospho-D-ribosylaminoformimino)-1-(5-phosphoribosyl)-imidazole-4-carboxamide <=> N-(5'-Phospho-D-1'-ribulosylformimino)-5-amino-1-(5''-phospho-D-ribosyl)-4-imidazolecarboxamide (R04640, EC 5.3.1.16). Catalysed by phosphoribosylformimino-5-aminoimidazole carboxamide ribotide isomerase: LLH06_11360.
5) N-(5'-Phospho-D-1'-ribulosylformimino)-5-amino-1-(5''-phospho-D-ribosyl)-4-imidazolecarboxamide => D-erythro-1-(Imidazol-4-yl)glycerol 3-phosphate. N-(5'-Phospho-D-1'-ribulosylformimino)-5-amino-1-(5''-phospho-D-ribosyl)-4-imidazolecarboxamide + L-Glutamine <=> D-erythro-1-(Imidazol-4-yl)glycerol 3-phosphate + 1-(5'-Phosphoribosyl)-5-amino-4-imidazolecarboxamide + L-Glutamate (R04558, EC 4.3.2.10). Catalysed by imidazole glycerol-phosphate synthase subunit HisF: hisF (LLH06_11370); imidazole glycerol-phosphate synthase subunit HisH: hisH (LLH06_11355).
6) D-erythro-1-(Imidazol-4-yl)glycerol 3-phosphate => 3-(Imidazol-4-yl)-2-oxopropyl phosphate. D-erythro-1-(Imidazol-4-yl)glycerol 3-phosphate <=> 3-(Imidazol-4-yl)-2-oxopropyl phosphate + H2O (R03457, EC 4.2.1.19). Catalysed by imidazoleglycerol-phosphate dehydratase / histidinol-phosphatase: hisB (LLH06_11350).
7) 3-(Imidazol-4-yl)-2-oxopropyl phosphate <=> L-Histidinol phosphate. L-Histidinol phosphate + 2-Oxoglutarate <=> 3-(Imidazol-4-yl)-2-oxopropyl phosphate + L-Glutamate (R03243, EC 2.6.1.9). Catalysed by histidinol-phosphate aminotransferase: hisC (LLH06_11345).
8) L-Histidinol phosphate => L-Histidinol. L-Histidinol phosphate + H2O <=> L-Histidinol + Orthophosphate (R03013, EC 3.1.3.15). Catalysed by imidazoleglycerol-phosphate dehydratase / histidinol-phosphatase: hisB.
9) L-Histidinol => L-Histidinal. L-Histidinol + NAD+ <=> L-Histidinal + NADH + H+ (R03012, EC 1.1.1.23). Catalysed by histidinol dehydrogenase: hisD (LLH06_11340).
10) L-Histidinal => L-Histidine. L-Histidinal + H2O + NAD+ <=> L-Histidine + NADH + H+ (R01163, EC 1.1.1.23). Catalysed by histidinol dehydrogenase: hisD.

## Further reactions
- L-Histidine => Hercynine. L-Histidine + 3 S-Adenosyl-L-methionine + H+ <=> Hercynine + 3 S-Adenosyl-L-homocysteine (R01169, EC 2.1.1.44). Catalysed by L-histidine Nalpha-methyltransferase: LLH06_02315.

## Modules complete in this genome
- Histidine biosynthesis, PRPP => histidine (M00026)
